# Lipopolysaccharide biosynthesis - Winslowiella toletana
KEGG pathway eto00540
Organism: Winslowiella toletana (Prokaryotes > Bacteria > Enterobacteria > Winslowiella)
Genes are placed on KEGG's reference pathway by orthology. The organism may not use every step.
Class: Metabolism > Glycan biosynthesis and metabolism

Lipopolysaccharide (LPS) is the major component of the outer membrane of Gram-negative bacteria consisting of three domains: a hydrophobic anchor called lipid A, a non-repeating core oligosaccharide (OS) and a repetitive glycan polymer called O-antigen or O-polysaccharide (O-PS). The enzymes for the biosynthesis of lipid A are well conserved among Gram-negative bacterial species. The core OS connecting lipid A with O-antigen is divided into inner and outer parts. Five core types, K-12 and R1-R4, are identified in Escherichia coli, with the common inner part composed of Kdo (ketodeoxyoctulosonic acid) and Hep (heptose) residues and the outer part made of various sugar residues. O-antigen is the most variable part used for serotyping of pathogenic Escherichia coli, where about 170 types are known. All three domains are involved in toxicity, pathogenicity, antimicrobial resistance and other activities.

KDO2-lipid A biosynthesis, Raetz pathway, LpxL-LpxM type (module M00060, complete in this genome):
1. UDP-N-acetyl-alpha-D-glucosamine => UDP-3-O-(3-hydroxytetradecanoyl)-N-acetylglucosamine. (3R)-3-Hydroxytetradecanoyl-[acyl-carrier protein] + UDP-N-acetyl-alpha-D-glucosamine <=> Acyl-carrier protein + UDP-3-O-(3-hydroxytetradecanoyl)-N-acetylglucosamine (R04567, EC 2.3.1.129). Catalysed by UDP-N-acetylglucosamine acyltransferase: lpxA (RIN69_04605).
2. UDP-3-O-(3-hydroxytetradecanoyl)-N-acetylglucosamine => UDP-3-O-(3-hydroxytetradecanoyl)-D-glucosamine. UDP-3-O-(3-hydroxytetradecanoyl)-N-acetylglucosamine + H2O <=> UDP-3-O-(3-hydroxytetradecanoyl)-D-glucosamine + Acetate (R04587, EC 3.5.1.108). Catalysed by UDP-3-O-[3-hydroxymyristoyl] N-acetylglucosamine deacetylase: lpxC (RIN69_04165).
3. UDP-3-O-(3-hydroxytetradecanoyl)-D-glucosamine => UDP-2,3-bis(3-hydroxytetradecanoyl)glucosamine. UDP-3-O-(3-hydroxytetradecanoyl)-D-glucosamine + (3R)-3-Hydroxytetradecanoyl-[acyl-carrier protein] <=> UDP-2,3-bis(3-hydroxytetradecanoyl)glucosamine + Acyl-carrier protein (R04550, EC 2.3.1.191). Catalysed by UDP-3-O-[3-hydroxymyristoyl] glucosamine N-acyltransferase: lpxD (RIN69_04595).
4. UDP-2,3-bis(3-hydroxytetradecanoyl)glucosamine => Lipid X. UDP-2,3-bis(3-hydroxytetradecanoyl)glucosamine + H2O <=> UMP + Lipid X (R04549, EC 3.6.1.54). Catalysed by UDP-2,3-diacylglucosamine hydrolase: lpxH (RIN69_05950).
5. UDP-2,3-bis(3-hydroxytetradecanoyl)glucosamine + Lipid X => Lipid A disaccharide. UDP-2,3-bis(3-hydroxytetradecanoyl)glucosamine + Lipid X <=> UDP + Lipid A disaccharide (R04606, EC 2.4.1.182). Catalysed by lipid-A-disaccharide synthase: lpxB (RIN69_04610).
6. Lipid A disaccharide => 2,3,2'3'-Tetrakis(3-hydroxytetradecanoyl)-D-glucosaminyl-1,6-beta-D-glucosamine 1,4'-bisphosphate. ATP + Lipid A disaccharide <=> ADP + 2,3,2'3'-Tetrakis(3-hydroxytetradecanoyl)-D-glucosaminyl-1,6-beta-D-glucosamine 1,4'-bisphosphate (R04657, EC 2.7.1.130). Catalysed by tetraacyldisaccharide 4'-kinase: lpxK (RIN69_08290).
7. 2,3,2'3'-Tetrakis(3-hydroxytetradecanoyl)-D-glucosaminyl-1,6-beta-D-glucosamine 1,4'-bisphosphate => 3-Deoxy-D-manno-octulosonyl-lipid IV(A). 2,3,2'3'-Tetrakis(3-hydroxytetradecanoyl)-D-glucosaminyl-1,6-beta-D-glucosamine 1,4'-bisphosphate + CMP-3-deoxy-D-manno-octulosonate <=> 3-Deoxy-D-manno-octulosonyl-lipid IV(A) + CMP (R04658, EC 2.4.99.12). Catalysed by 3-deoxy-D-manno-octulosonic-acid transferase: waaA (RIN69_21850).
8. 3-Deoxy-D-manno-octulosonyl-lipid IV(A) => KDO2-lipid IVA. 3-Deoxy-D-manno-octulosonyl-lipid IV(A) + CMP-3-deoxy-D-manno-octulosonate <=> KDO2-lipid IVA + CMP (R05074, EC 2.4.99.13). Catalysed by 3-deoxy-D-manno-octulosonic-acid transferase: waaA.
9. KDO2-lipid IVA => Lauroyl-KDO2-lipid IV(A). Dodecanoyl-[acyl-carrier protein] + KDO2-lipid IVA <=> Lauroyl-KDO2-lipid IV(A) + Acyl-carrier protein (R05146, EC 2.3.1.241). Catalysed by Kdo2-lipid IVA lauroyltransferase/acyltransferase: RIN69_09215.
10. Lauroyl-KDO2-lipid IV(A) => KDO2-lipid A. Tetradecanoyl-[acp] + Lauroyl-KDO2-lipid IV(A) <=> KDO2-lipid A + Acyl-carrier protein (R05075, EC 2.3.1.243). Catalysed by lauroyl-Kdo2-lipid IVA myristoyltransferase: lpxM (RIN69_13295).

Further reactions:
1-Dephospho-KDO2-lipid A => 1-PEtN-KDO2-lipid A. Phosphatidylethanolamine + 1-Dephospho-KDO2-lipid A <=> Diacylglycerol + 1-PEtN-KDO2-lipid A (R12202, EC 2.7.8.43). Catalysed by lipid A ethanolaminephosphotransferase: eptA (RIN69_10775).
Undecaprenyl phosphate alpha-L-Ara4N + 2,3,2'3'-Tetrakis(3-hydroxytetradecanoyl)-D-glucosaminyl-1,6-beta-D-glucosamine 1,4'-bisphosphate => Lipid IIA. Undecaprenyl phosphate alpha-L-Ara4N + 2,3,2'3'-Tetrakis(3-hydroxytetradecanoyl)-D-glucosaminyl-1,6-beta-D-glucosamine 1,4'-bisphosphate <=> Lipid IIA + di-trans,poly-cis-Undecaprenyl phosphate (R09773, EC 2.4.2.43). Catalysed by 4-amino-4-deoxy-L-arabinose transferase: arnT (RIN69_06600).
Lipid IIA => Lipid IIB. Palmitoylphosphatidylcholine + Lipid IIA <=> 2-Acyl-sn-glycero-3-phosphocholine + Lipid IIB (R12206, EC 2.3.1.251). Catalysed by lipid IVA palmitoyltransferase: pagP (RIN69_06695), pagP (RIN69_11405).
2,3,2'3'-Tetrakis(3-hydroxytetradecanoyl)-D-glucosaminyl-1,6-beta-D-glucosamine 1,4'-bisphosphate => Lipid IVB. Palmitoylphosphatidylcholine + 2,3,2'3'-Tetrakis(3-hydroxytetradecanoyl)-D-glucosaminyl-1,6-beta-D-glucosamine 1,4'-bisphosphate <=> 2-Acyl-sn-glycero-3-phosphocholine + Lipid IVB (R12187, EC 2.3.1.251). Catalysed by lipid IVA palmitoyltransferase: pagP.
Undecaprenyl phosphate alpha-L-Ara4N + Lipid IVB => Lipid IIB. Undecaprenyl phosphate alpha-L-Ara4N + Lipid IVB <=> Lipid IIB + di-trans,poly-cis-Undecaprenyl phosphate (R12207, EC 2.4.2.43). Catalysed by 4-amino-4-deoxy-L-arabinose transferase: arnT.
Deacyl-lipid IVA => Deacyl-lipid IVB. Palmitoylphosphatidylcholine + Deacyl-lipid IVA <=> 2-Acyl-sn-glycero-3-phosphocholine + Deacyl-lipid IVB (R12200, EC 2.3.1.251). Catalysed by lipid IVA palmitoyltransferase: pagP.
KDO2-lipid IVA => (9Z)-Hexadec-9-enoyl-KDO2-lipid IV(A). Hexadecenoyl-[acyl-carrier protein] + KDO2-lipid IVA <=> (9Z)-Hexadec-9-enoyl-KDO2-lipid IV(A) + Acyl-carrier protein (R10906, EC 2.3.1.242). Catalysed by KDO2-lipid IV(A) palmitoleoyltransferase: lpxP (RIN69_02195).
(9Z)-Hexadec-9-enoyl-KDO2-lipid IV(A) => Palmitoleoyl-myristoyl-KDO2-lipid A. Tetradecanoyl-[acp] + (9Z)-Hexadec-9-enoyl-KDO2-lipid IV(A) <=> Palmitoleoyl-myristoyl-KDO2-lipid A + Acyl-carrier protein (R12197, EC 2.3.1.243). Catalysed by lauroyl-Kdo2-lipid IVA myristoyltransferase: lpxM.
Undecaprenyl phosphate alpha-L-Ara4N + KDO2-lipid A => alpha-Kdo-(2->4)-alpha-Kdo-(2->6)-[4-P-L-Ara4N]-lipid A. KDO2-lipid A + Undecaprenyl phosphate alpha-L-Ara4N <=> alpha-Kdo-(2->4)-alpha-Kdo-(2->6)-[4-P-L-Ara4N]-lipid A + di-trans,poly-cis-Undecaprenyl phosphate (R09781, EC 2.4.2.43). Catalysed by 4-amino-4-deoxy-L-arabinose transferase: arnT.
KDO2-lipid A => KDO2-lipid A 1-diphosphate. di-trans,poly-cis-Undecaprenyl diphosphate + KDO2-lipid A <=> di-trans,poly-cis-Undecaprenyl phosphate + KDO2-lipid A 1-diphosphate (R11186, EC 2.7.4.29). Catalysed by Kdo2-lipid A phosphotransferase: RIN69_15175.
KDO2-lipid A => PEtN-KDO2-lipid A. Phosphatidylethanolamine + KDO2-lipid A <=> 1,2-Diacyl-sn-glycerol + PEtN-KDO2-lipid A (R11204, EC 2.7.8.42). Catalysed by KDO II ethanolaminephosphotransferase: eptB (RIN69_00420).
KDO2-lipid A => KDO2-lipid A 1-(2-aminoethyl diphosphate). Phosphatidylethanolamine + KDO2-lipid A <=> Diacylglycerol + KDO2-lipid A 1-(2-aminoethyl diphosphate) (R11555, EC 2.7.8.43). Catalysed by lipid A ethanolaminephosphotransferase: eptA.
KDO2-lipid A 1-(2-aminoethyl diphosphate) => KDO2-lipid A 1,4'-bis(2-aminoethyl diphosphate). Phosphatidylethanolamine + KDO2-lipid A 1-(2-aminoethyl diphosphate) <=> Diacylglycerol + KDO2-lipid A 1,4'-bis(2-aminoethyl diphosphate) (R11557, EC 2.7.8.43). Catalysed by lipid A ethanolaminephosphotransferase: eptA.
KDO2-lipid A => C16-KDO2-lipid A. Palmitoylphosphatidylcholine + KDO2-lipid A <=> 2-Acyl-sn-glycero-3-phosphocholine + C16-KDO2-lipid A (R12211, EC 2.3.1.251). Catalysed by lipid IVA palmitoyltransferase: pagP.
Octadecanoyl-[acyl-carrier protein] + H. pylori KDO2-lipid IVA <=> Stearoyl-KDO2-lipid IVA + Acyl-carrier protein (R12193, EC 2.3.1.-). Catalysed by Kdo2-lipid IVA lauroyltransferase/acyltransferase: RIN69_09215.
3-Deoxy-D-manno-octulosonyl-lipid IV(A) + CMP-3-deoxy-D-manno-octulosonate <=> Di[3-deoxy-D-manno-octulosonyl]-lipid IV(A) + CMP (R06285, EC 2.4.99.13). Catalysed by 3-deoxy-D-manno-octulosonic-acid transferase: waaA.

Other genes on the map:
rfaC (RIN69_21805): lipopolysaccharide heptosyltransferase RfaC [K02841; EC 2.4.99.23]
rfaF (RIN69_21800): ADP-heptose--LPS heptosyltransferase RfaF [K02843; EC 2.4.99.24]
rfaQ (RIN69_21840): putative lipopolysaccharide heptosyltransferase III [K02849; EC 2.4.99.25]
RIN69_14290: lipopolysaccharide core heptose(II) kinase RfaY [K02850; EC 2.7.1.-]
RIN69_21845: glycosyltransferase family 4 protein [K02844; EC 2.4.1.-]

Modules complete in this genome:
KDO2-lipid A biosynthesis, Raetz pathway, LpxL-LpxM type (M00060)
